Carbohydrate-active enzymes of one genome, by CAZy family (locus or protein name [GenBank protein]).
Glycoside Hydrolases (GH) in 16 proteins; GlycosylTransferases (GT) in 23 proteins; Polysaccharide Lyases (PL) in 2 proteins; Carbohydrate Esterases (CE) in 1 proteins; Carbohydrate-Binding Modules (CBM) in 8 proteins

GH1 (3): PVA44_03865 [WDI33370.1]; PVA44_07260 (LacG) [WDI34681.1]; PVA44_01350 [WDI34139.1]
GH4 (1): PVA44_01495 [WDI34166.1]
GH13 (1): PVA44_00315 [WDI33943.1]
GH23 (1): PVA44_04735 [WDI33530.1]
GH23+CBM50 (1): PVA44_01880 [WDI34517.1]
GH31 (2): PVA44_07115 [WDI34569.1]; PVA44_01560 [WDI34177.1]
GH57 (2): PVA44_06170 (fragment) [WDI33802.1]; PVA44_06295 [WDI33826.1]
GH63 (1): PVA44_00330 [WDI33946.1]
GH77 (1): PVA44_02445 (MalQ) [WDI34348.1]
GH170 (1): PVA44_02165 [WDI34293.1]
GT2 (7): PVA44_00925 [WDI34061.1]; PVA44_04695 [WDI33522.1]; PVA44_06710 [WDI34600.1]; PVA44_00930 [WDI34062.1]; PVA44_00920 [WDI34060.1]; PVA44_00935 [WDI34063.1]; PVA44_06715 [WDI34601.1]
GT2+GT2 (1): PVA44_07345 [WDI34651.1]
GT4 (3): PVA44_03560 [WDI33311.1]; PVA44_03555 [WDI33310.1]; PVA44_02070 [WDI34276.1]
GT5 (1): PVA44_02915 (GlgA) [WDI34441.1]
GT8 (5): PVA44_01485 [WDI34164.1]; PVA44_01465 [WDI34160.1]; PVA44_01470 [WDI34161.1]; PVA44_01475 [WDI34162.1]; PVA44_01480 (fragment) [WDI34163.1]
GT26 (1): PVA44_03285 (fragment) [WDI34510.1]
GT28 (1): PVA44_04895 (MurG) [WDI33560.1]
GT35 (1): PVA44_04715 [WDI33526.1]
GT51 (1): PVA44_00585 [WDI33997.1]
GT104 (1): PVA44_01840 (EarP) (fragment) [WDI34232.1]
GTnc (1): PVA44_05715 (fragment) [WDI33715.1]
PL9 (1): PVA44_05595 [WDI33692.1]
PL22 (1): PVA44_05605 [WDI33694.1]
CE9 (1): PVA44_03805 (NagA) [WDI33358.1]
CBM34+GH13 (1): PVA44_02440 [WDI34347.1]
CBM48+GH13 (1): PVA44_06425 (GlgX) [WDI33852.1]
CBM50 (3): PVA44_02360 [WDI34332.1]; PVA44_04035 [WDI33401.1]; PVA44_05185 [WDI33617.1]
CBM50+CBM50 (1): PVA44_04740 [WDI33531.1]
CBM50+CBM50+CBM50 (1): PVA44_04150 [WDI33422.1]

Name of this entry: Entomospira nematocerorum BR208.